# Cyanoamino acid metabolism - Kaustia mangrovi
KEGG pathway kmn00460
Organism: Kaustia mangrovi (Prokaryotes > Bacteria > Alphaproteobacteria > Kaustia)
Derived from the reference map by orthology, which does not show that the pathway is active here.
Class: Metabolism > Metabolism of other amino acids

## Reactions
- 3-Cyano-L-alanine => gamma-Glutamyl-beta-cyanoalanine. 3-Cyano-L-alanine + L-Glutamate <=> gamma-Glutamyl-beta-cyanoalanine + H2O (R03970, EC 2.3.2.2). Catalysed by gamma-glutamyltranspeptidase / glutathione hydrolase: ggt (HW532_02915), ggt (HW532_05935), HW532_07400, ggt (HW532_10090), ggt (HW532_12895), HW532_13780, HW532_19330.
- 3-Aminopropiononitrile => gamma-Glutamyl-beta-aminopropiononitrile. 3-Aminopropiononitrile + L-Glutamate <=> gamma-Glutamyl-beta-aminopropiononitrile + H2O (R03971, EC 2.3.2.2). Catalysed by gamma-glutamyltranspeptidase / glutathione hydrolase: ggt, HW532_07400, HW532_13780, HW532_19330.
- Glycine <=> L-Serine. 5,10-Methylenetetrahydrofolate + Glycine + H2O <=> Tetrahydrofolate + L-Serine (R00945, EC 2.1.2.1). Catalysed by glycine hydroxymethyltransferase: HW532_20730.
